Biosynthesis of various plant secondary metabolites - Marinomonas pontica
KEGG pathway mpon00999
Organism: Marinomonas pontica (Prokaryotes > Bacteria > other Gammaproteobacteria > Marinomonas)
Genes are placed on KEGG's reference pathway by orthology. The organism may not use every step.
Only part of this genome's gene assignments is listed here.
Class: Metabolism > Biosynthesis of other secondary metabolites

[Reactions]
L-Methionine => S-Adenosyl-L-methionine. Orthophosphate + Diphosphate + S-Adenosyl-L-methionine <=> ATP + L-Methionine + H2O (R00177, EC 2.5.1.6). Catalysed by S-adenosylmethionine synthetase: metK (MACH16_30710).
cis-beta-D-Glucosyl-2-hydroxycinnamate => cis-2-Hydroxycinnamate. cis-beta-D-Glucosyl-2-hydroxycinnamate + H2O <=> cis-2-Hydroxycinnamate + D-Glucose (R04998, EC 3.2.1.21). Catalysed by beta-glucosidase: MACH16_30510.
3-Dehydroshikimate => 3,5-Dehydroshikimate. 3-Dehydroshikimate + NADP+ <=> 3,5-Dehydroshikimate + NADPH + H+ (R12885, EC 1.1.1.25). Catalysed by shikimate dehydrogenase: aroE_1 (MACH16_00770).
